Protoporphyrin-IX biosynthesis in Staphylococcus shinii

Class: Porphyrin-containing compound metabolism. Proteins placed by automatic annotation (unreviewed entries).

Sub-pathway: 5-aminolevulinate from L-glutamyl-tRNA(Glu)
Step 1 of 2: glutamyl-tRNA reductase (EC 1.2.1.70). Genes: hemA (BU112_05370, A0A418IGH2)
  (S)-4-amino-5-oxopentanoate + tRNA(Glu) + NADP(+) = L-glutamyl-tRNA(Glu) + NADPH + H(+) [RHEA:12344]
Step 2 of 2: glutamate-1-semialdehyde 2,1-aminomutase (EC 5.4.3.8). Genes: hemL (BU112_12825, A0A418ICK6), hemL (BU112_05345, A0A418IGH6)
  (S)-4-amino-5-oxopentanoate = 5-aminolevulinate [RHEA:14265]

Sub-pathway: coproporphyrinogen-III from 5-aminolevulinate
Step 1 of 4: porphobilinogen synthase (EC 4.2.1.24). Genes: BU112_05350 (A0A418IGI3)
  2 5-aminolevulinate = porphobilinogen + 2 H2O + H(+) [RHEA:24064]
Step 3 of 4: uroporphyrinogen-III synthase (EC 4.2.1.75). Genes: BU112_05355 (A0A418IGK9)
  hydroxymethylbilane = uroporphyrinogen III + H2O [RHEA:18965]
Step 4 of 4: uroporphyrinogen decarboxylase (EC 4.1.1.37). Genes: hemE (BU112_12030, A0A418ICX1)
  uroporphyrinogen III + 4 H(+) = coproporphyrinogen III + 4 CO2 [RHEA:19865]
